Pathway: Two-component system - Leptodesmis sichuanensis
KEGG pathway lsc02020
Organism: Leptodesmis sichuanensis (Prokaryotes > Bacteria > Cyanobacteriota > Leptodesmis)
Genes are placed on KEGG's reference pathway by orthology. The organism may not use every step.
Class: Environmental Information Processing > Signal transduction

Interactions and regulation (reference wiring, genes placed by orthology):
* Key: -> activation, -| inhibition, => induced expression, =| repressed expression, --- binding, -+- dissociation, ..> indirect effect, -/- lost interaction, ... state change.
* Orthophosphate is linked to KIK02_09235 [phoR] (relation type not given)
* KIK02_09235 [phoR] -> KIK02_16200 [phoB]; KIK02_20325 [phoB1] (phosphorylation)
* Manganese is linked to KIK02_24125 [manS] (relation type not given)
* KIK02_24125 [manS] -> KIK02_01000 [manR] (phosphorylation)
* KIK02_16590 [nblS] -> KIK02_16995 [nblR] (phosphorylation)
* KIK02_03965 [sasA] -> KIK02_16350 [rpaA] (phosphorylation)
* KIK02_21090 [pilJ] -> KIK02_21105 [pilG]; KIK02_19890 [pilH]/KIK02_21100 [pilH] (phosphorylation)
* the complex of KIK02_13930 [pixI] + KIK02_13925 [pixJ]/KIK02_13970 [pixJ] + KIK02_13920 [pixL] -> KIK02_01015 [pixG]/KIK02_13940 [pixG]; KIK02_13935 [pixH] (phosphorylation)

Genes:
* KIK02_09235: PAS domain-containing sensor histidine kinase [K07636; EC 2.7.13.3]
* KIK02_16200: response regulator transcription factor [K07657]
* KIK02_20325: response regulator transcription factor [K07658]
* KIK02_05400: PstS family phosphate ABC transporter substrate-binding protein [K02040]
* pstS (KIK02_07640): phosphate ABC transporter substrate-binding protein PstS [K02040]
* KIK02_21175: PstS family phosphate ABC transporter substrate-binding protein [K02040]
* KIK02_21180: PstS family phosphate ABC transporter substrate-binding protein [K02040]
* KIK02_23445: PstS family phosphate ABC transporter substrate-binding protein [K02040]
* uraH (KIK02_09710): hydroxyisourate hydrolase [K07127; EC 3.5.2.17]
* kdpA (KIK02_10455): potassium-transporting ATPase subunit A [K01546]
* kdpB (KIK02_10450): potassium-transporting ATPase subunit KdpB [K01547; EC 7.2.2.6]
* kdpC (KIK02_10440): K(+)-transporting ATPase subunit C [K01548]
* KIK02_09615: heme A synthase [K02259; EC 1.17.99.9]
* dnaA (KIK02_20025): chromosomal replication initiator protein DnaA [K02313]
* KIK02_24125: sensor histidine kinase [K11520; EC 2.7.13.3]
* KIK02_01000: response regulator transcription factor [K11521]
* KIK02_16590: HAMP domain-containing protein [K07769; EC 2.7.13.3]
* KIK02_16995: response regulator transcription factor [K11332]
* KIK02_03965: histidine kinase [K08479; EC 2.7.13.3]
* KIK02_16350: response regulator transcription factor [K10697]
* KIK02_18495: response regulator transcription factor [K11329]
* KIK02_00650: bifunctional lysylphosphatidylglycerol flippase/synthetase MprF [K14205; EC 2.3.2.3]
* KIK02_06510: D-alanyl-D-alanine dipeptidase [K08641; EC 3.4.13.22]
* KIK02_05350: D-alanyl-D-alanine carboxypeptidase family protein [K07260; EC 3.4.17.14]
* KIK02_23200: NAD-dependent malic enzyme [K00027; EC 1.1.1.38]
* KIK02_01195: fatty acid desaturase [K10255; EC 1.14.19.23, 1.14.19.45]
* KIK02_18450: P-II family nitrogen regulator [K04751]
* glnA (KIK02_03600): type I glutamate--ammonia ligase [K01915; EC 6.3.1.2]
* KIK02_01395: thiolase family protein [K00626; EC 2.3.1.9]
* KIK02_08720: type IV pilin-like G/H family protein [K02650]
* KIK02_22710: type IV pilin-like G/H family protein [K02650]
* KIK02_21095: chemotaxis protein CheW [K03408]
* KIK02_21090: HAMP domain-containing protein [K02660]
* KIK02_21105: DUF4388 domain-containing protein [K02657]
* KIK02_19890: response regulator [K02658]
* KIK02_21100: response regulator [K02658]
* KIK02_13925: GAF domain-containing protein [K11525]
* KIK02_13970: HAMP domain-containing protein [K11525]
* KIK02_13930: purine-binding chemotaxis protein CheW [K11524]
* KIK02_13920: hybrid sensor histidine kinase/response regulator [K11526]
* KIK02_01015: response regulator [K11522]
* KIK02_13940: response regulator [K11522]
* KIK02_13935: response regulator [K11523]
* KIK02_23220: GAF domain-containing protein [K11354; EC 2.7.13.3]
* KIK02_05035: hypothetical protein [K11443]
* KIK02_20055: Crp/Fnr family transcriptional regulator [K10914]
* KIK02_22625: Crp/Fnr family transcriptional regulator [K10914]
* glsA (KIK02_19780): glutaminase A [K01425; EC 3.5.1.2]
* KIK02_03085: GAF domain-containing protein [K11356; EC 2.7.13.3]
* KIK02_00970: polysaccharide biosynthesis/export family protein [K01991]
* KIK02_03185: SLBB domain-containing protein [K01991]
* KIK02_14350: low molecular weight phosphotyrosine protein phosphatase [K25307; EC 3.1.3.48]
* wecB (KIK02_11385): UDP-N-acetylglucosamine 2-epimerase (non-hydrolyzing) [K01791; EC 5.1.3.14]
